Organism: Pedobacter psychroterrae. Proteins placed by automatic annotation (unreviewed entries).

Member: thymidylate synthase (EC 2.1.1.45). Genes: thyA (EZ437_14210, A0A4R0NMQ0)
  dUMP + (6R)-5,10-methylene-5,6,7,8-tetrahydrofolate = 7,8-dihydrofolate + dTMP [RHEA:12104]

Pathway: dTTP biosynthesis (pyrimidine metabolism) in Pedobacter psychroterrae.
